One subsystem of Pvulpinum (Penicillium-GEMs), a genome-scale metabolic model of Penicillium vulpinum: 6 reactions and 5 genes.
The model file names no subsystems; reactions are grouped by the subsystem or pathway that their identifiers have in BiGG, VMH, KEGG or MetaCyc, so a group may be only a fragment of its pathway.

- alpha-D-glucopyranose 1-phosphate <-> D-glucopyranose 6-phosphate in the CCO-CYTOSOL. no name ENZRXN-20005, encoded by PENSP8T00000009609.
- H+ + alpha-D-mannose 1-phosphate + GTP -> GDP-alpha-D-mannose + diphosphate in the CCO-CYTOSOL. no name ENZRXN-14244, encoded by PENSP8T00000007875.
- H+ + alpha-D-glucopyranose 1-phosphate + UTP <-> UDP-alpha-D-glucose + diphosphate in the CCO-CYTOSOL. no name ENZRXN-12136, encoded by PENSP8T00000005261.
- UDP-alpha-D-glucose <-> UDP-alpha-D-galactose in the CCO-CYTOSOL. no name ENZRXN-6302, encoded by PENSP8T00000003223.
- alpha-D-mannose 1-phosphate <-> D-mannopyranose 6-phosphate in the CCO-CYTOSOL. no name ENZRXNQT-4910, no gene assigned.
- D-mannopyranose 6-phosphate <-> beta-D-fructofuranose 6-phosphate in the CCO-CYTOSOL. no name ENZRXN-9441, encoded by PENSP8T00000000169.

Genes: PENSP8T00000009609, PENSP8T00000000169, PENSP8T00000007875, PENSP8T00000003223, PENSP8T00000005261

Subsystem: colanic acid building blocks biosynthesis